1-deoxy-D-xylulose 5-phosphate biosynthesis in Melghirimyces thermohalophilus

Class: Metabolic intermediate biosynthesis. Proteins placed by automatic annotation (unreviewed entries).

Sub-pathway: 1-deoxy-D-xylulose 5-phosphate from D-glyceraldehyde 3-phosphate and pyruvate
Step 1 of 1: 1-deoxy-D-xylulose-5-phosphate synthase (EC 2.2.1.7). Genes: dxs (SAMN04488112_12054, A0A1G6Q9E0)
  D-glyceraldehyde 3-phosphate + pyruvate + H(+) = 1-deoxy-D-xylulose 5-phosphate + CO2 [RHEA:12605]
